AGORA2 Flavonifractor plautii ERR1022446, a genome-scale metabolic model of Flavonifractor plautii ERR1022446: subsystems with one or two reactions

Carbon fixation pathways in prokaryotes
1. 3-Hydroxypropionyl-CoA hydro-lyase (3HPCOAHL)
   3-hydroxypropanoyl-CoA(4-) ⇌ H2O + acryloyl-CoA(4-)  (cytosol)
   Genes: ERR1022446.contigs.RAST.CDS.433 or ERR1022446.contigs.RAST.CDS.1499 or ERR1022446.contigs.RAST.CDS.907

Aminobenzoate degradation
1. 4-Nitrophenyl phosphate phosphohydrolase (4NTPPH2), EC 3.1.3.1, 3.1.3.2, 3.1.3.41
   4-nitrophenyl phosphate(2-) + H2O → H+ + phosphate + 4-Hydroxynitrobenzene, p-Nitrophenol  (cytosol)
   Genes: ERR1022446.contigs.RAST.CDS.3197 or ERR1022446.contigs.RAST.CDS.2545

Tryptophan metabolism
1. Acetyl Coenzyme A C-Acetyltransferase (ACACT1r), EC 2.3.1.9
   2 Acetyl-CoA ⇌ Acetoacetyl-CoA + CoA  (cytosol)
   Genes: (ERR1022446.contigs.RAST.CDS.190 or ERR1022446.contigs.RAST.CDS.1521 or ERR1022446.contigs.RAST.CDS.3051 or ERR1022446.contigs.RAST.CDS.29 or ERR1022446.contigs.RAST.CDS.909 or ERR1022446.contigs.RAST.CDS.2415) or (ERR1022446.contigs.RAST.CDS.29 or ERR1022446.contigs.RAST.CDS.909 or ERR1022446.contigs.RAST.CDS.2415 or ERR1022446.contigs.RAST.CDS.190 or ERR1022446.contigs.RAST.CDS.1521 or ERR1022446.contigs.RAST.CDS.3051)

Glutathione metabolism
1. Alanyl Aminopeptidase (Cys-Gly) (AMPTASECG), EC 3.4.11.1, 3.4.11.2, 3.4.11.23, 3.4.13.-, 3.4.13.18
   L-cysteinylglycine + H2O → L-cysteine + Glycine  (cytosol)
   Genes: ERR1022446.contigs.RAST.CDS.673 or (ERR1022446.contigs.RAST.CDS.3330 or ERR1022446.contigs.RAST.CDS.1973) or ERR1022446.contigs.RAST.CDS.1399 or ERR1022446.contigs.RAST.CDS.3842
2. Gamma-glutamyltransferase (GGTA), EC 2.3.2.2
   L-cysteinylglycine + L-glutamate → Reduced glutathione + H2O  (cytosol)

Biotin metabolism
1. biotin-carboxyl-carrier-protein:carbon-dioxide ligase (ADP-forming) (BTNCLi)
   Holocarboxylase (biotin covalent bound to Lys residue of apoC) + ATP + Bicarbonate → ADP + Carboxybiotin-carboxyl-carrier protein + H+ + phosphate  (cytosol)
   Genes: ERR1022446.contigs.RAST.CDS.2115 and unknown gene and ERR1022446.contigs.RAST.CDS.2116 and ERR1022446.contigs.RAST.CDS.3497

Benzoate degradation
1. 4-carboxymuconolactone decarboxylase (CMLDC), EC 4.1.1.44
   2-Carboxy-2,5-dihydro-5-oxofuran-2-acetate + H+ → 5-Oxo-4,5-dihydrofuran-2-acetate + CO2  (cytosol)
   Genes: ERR1022446.contigs.RAST.CDS.2126 or ERR1022446.contigs.RAST.CDS.2127

tRNA Charging
1. glutamyl-tRNA reductase (GLUTRR), EC 1.2.1.70
   L-Glutamyl-tRNA(Glu) + H+ + NADPH → L-Glutamate 1-semialdehyde + NADP+ + tRNA (Glu)  (cytosol)
   Genes: ERR1022446.contigs.RAST.CDS.3255
2. Glutamyl-tRNA synthetase (GLUTRS), EC 6.1.1.17
   ATP + L-glutamate + tRNA (Glu) → AMP + L-Glutamyl-tRNA(Glu) + Diphosphate  (cytosol)
   Genes: ERR1022446.contigs.RAST.CDS.4243

Squalene and cholesterol synthesis
1. Isopentenyl-Diphosphate D-Isomerase (IPDDI), EC 5.3.3.2
   Isopentenyl diphosphate ⇌ Dimethylallyl diphosphate  (cytosol)

Nitrogen metabolism
1. Nitrogenase (NIT_n1p4), EC 1.19.6.1
   16 ATP + 8 Reduced ferredoxin + 16 H2O + 2 Nitrogen → 16 ADP + 8 Oxidized ferredoxin + 2 Hydrogen + 12 H+ + 4 Ammonium + 16 phosphate  (cytosol)
   Genes: ERR1022446.contigs.RAST.CDS.2248

Oxidative phosphorylation
1. Inorganic Diphosphatase (PPA), EC 3.6.1.1
   H2O + Diphosphate → H+ + 2 phosphate  (cytosol)
   Genes: ERR1022446.contigs.RAST.CDS.597 or ERR1022446.contigs.RAST.CDS.931

Lipoate metabolism
1. RE1944 (RE1944C), EC 2.3.1.65
   ATP + Lipoate ⇌ lipoyl-AMP(1-) + Diphosphate  (cytosol)
   Genes: ERR1022446.contigs.RAST.CDS.2212 or ERR1022446.contigs.RAST.CDS.1531 or ERR1022446.contigs.RAST.CDS.848

Selenoamino acid metabolism
1. Selenophosphate Synthase (SELNPS), EC 2.7.9.3
   ATP + H2O + Selenide → AMP + phosphate + Selenophosphate  (cytosol)
   Genes: ERR1022446.contigs.RAST.CDS.3376 or ERR1022446.contigs.RAST.CDS.3377

Naphthalene degradation
1. Acetyl-CoA:acetoacetyl-CoA transferase, alpha subunit (EC 2.8.3.8) (SNCOAT), EC 2.8.3.-
   Naphthyl-2-methyl-succinic acid + Succinyl-CoA ⇌ Naphthyl-2-methyl-succinyl-CoA + Succinate  (cytosol)
   Genes: (ERR1022446.contigs.RAST.CDS.1104 or ERR1022446.contigs.RAST.CDS.900 or ERR1022446.contigs.RAST.CDS.2888 or ERR1022446.contigs.RAST.CDS.911) and unknown gene

ROS detoxification
1. Superoxide Dismutase (SPODM), EC 1.15.1.1
   2 H+ + 2 superoxide → Hydrogen peroxide + O2  (cytosol)
   Genes: ERR1022446.contigs.RAST.CDS.1059 or ERR1022446.contigs.RAST.CDS.1007
2. hydrogen peroxide reductase (thioredoxin) (THIORDXi), EC 1.11.1.7
   Hydrogen peroxide + Reduced thioredoxin → 2 H2O + Oxidized thioredoxin  (cytosol)
   Genes: ERR1022446.contigs.RAST.CDS.3891 or ERR1022446.contigs.RAST.CDS.3542

Thiamine metabolism
1. thiazole phosphate synthesis (THZPSN)
   ATP + L-cysteine + 1-deoxy-D-xylulose 5-phosphate + L-tyrosine → 4-Hydroxy-benzyl alcohol + 4-Methyl-5-(2-phosphoethyl)-thiazole + L-alanine + AMP + CO2 + H2O + H+ + Diphosphate  (cytosol)
   Genes: (ERR1022446.contigs.RAST.CDS.974 or ERR1022446.contigs.RAST.CDS.4261 or ERR1022446.contigs.RAST.CDS.3516 or ERR1022446.contigs.RAST.CDS.2825 or ERR1022446.contigs.RAST.CDS.3226 or ERR1022446.contigs.RAST.CDS.1602) and unknown genes
2. Thiamin Pyrophosphokinase (Ec 2.7.6.2) (TMDPK)
   ATP + Thiamin → AMP + H+ + Thiamine diphosphate  (cytosol)
   Genes: ERR1022446.contigs.RAST.CDS.1624

Sulfur metabolism
1. Thioredoxin reductase (EC 1.8.1.9) (TRDRr)
   H+ + NADPH + Oxidized thioredoxin ⇌ NADP+ + Reduced thioredoxin  (cytosol)
   Genes: ERR1022446.contigs.RAST.CDS.3890 or ERR1022446.contigs.RAST.CDS.3543

Tyrosine metabolism
1. Tyrosine Transaminase (TYRTA), EC 2.6.1.1, 2.6.1.5, 2.6.1.57, 2.6.1.9
   2-Oxoglutarate + L-tyrosine ⇌ 3-(4-hydroxyphenyl)pyruvate + L-glutamate  (cytosol)
   Genes: (ERR1022446.contigs.RAST.CDS.1636 or ERR1022446.contigs.RAST.CDS.456 or ERR1022446.contigs.RAST.CDS.1473 or ERR1022446.contigs.RAST.CDS.3957) or (ERR1022446.contigs.RAST.CDS.4322 and unknown gene)